Organism: Luteibacter anthropi. Proteins placed by automatic annotation (unreviewed entries).

Sub-pathway: S-adenosyl-L-methionine from L-methionine
Step 1 of 1: methionine adenosyltransferase (EC 2.5.1.6). Genes: metK (HBF25_18255, A0A7X5UDR2)
  L-methionine + ATP + H2O = S-adenosyl-L-methionine + phosphate + diphosphate [RHEA:21080]

Pathway: S-adenosyl-L-methionine biosynthesis (amino-acid biosynthesis) in Luteibacter anthropi.
